# Protein biosynthesis > translation initiation > Pre-Initiation Complex (PIC) module > eIF2 Met-tRNA binding factor activity > eIF2-GTP hydrolysis activating factor (eIF5)

Organism: Brassica napus
Source: MapMan bin assignment (PLAZA 5.0)

Genes assigned to this bin (8):
- A06p39960
- A07p27810
- A07p43110
- A09p31600
- C06p11300
- C06p30770
- C06p51760
- C07p52210

Identifier: 17.4.1.2.2
Parent bin: Protein biosynthesis > translation initiation > Pre-Initiation Complex (PIC) module > eIF2 Met-tRNA binding factor activity
